Pathway: Spliceosome - Ostrinia furnacalis (Asian corn borer)
KEGG pathway ofu03040
Organism: Ostrinia furnacalis (Asian corn borer) (Eukaryotes > Animals > Insects > Lepidoptera)
Derived from the reference map by orthology, which does not show that the pathway is active here.
Class: Genetic Information Processing > Transcription

## Genes
  114349890: U1 spliceosomal RNA [K14276]
  114350113: U1 spliceosomal RNA [K14276]
  114353921: U1 spliceosomal RNA [K14276]
  114354072: U1 spliceosomal RNA [K14276]
  114354073: U1 spliceosomal RNA [K14276]
  114354074: U1 spliceosomal RNA [K14276]
  114354075: U1 spliceosomal RNA [K14276]
  114355599: U1 spliceosomal RNA [K14276]
  114355601: U1 spliceosomal RNA [K14276]
  114356067: U1 spliceosomal RNA [K14276]
  114356448: U1 spliceosomal RNA [K14276]
  114356450: U1 spliceosomal RNA [K14276]
  114357668: U1 spliceosomal RNA [K14276]
  114357669: U1 spliceosomal RNA [K14276]
  114359931: U1 spliceosomal RNA [K14276]
  114359932: U1 spliceosomal RNA [K14276]
  114359933: U1 spliceosomal RNA [K14276]
  114359934: U1 spliceosomal RNA [K14276]
  114359935: U1 spliceosomal RNA [K14276]
  114359937: U1 spliceosomal RNA [K14276]
  114359938: U1 spliceosomal RNA [K14276]
  114359939: U1 spliceosomal RNA [K14276]
  114363242: U1 spliceosomal RNA [K14276]
  114365470: U1 spliceosomal RNA [K14276]
  114351357: U2 spliceosomal RNA [K14277]
  114351358: U2 spliceosomal RNA [K14277]
  114351359: U2 spliceosomal RNA [K14277]
  114356191: U2 spliceosomal RNA [K14277]
  114356192: U2 spliceosomal RNA [K14277]
  114356193: U2 spliceosomal RNA [K14277]
  114356194: U2 spliceosomal RNA [K14277]
  114356196: U2 spliceosomal RNA [K14277]
  114359034: U2 spliceosomal RNA [K14277]
  114359251: U2 spliceosomal RNA [K14277]
  114361001: U2 spliceosomal RNA [K14277]
  114361002: U2 spliceosomal RNA [K14277]
  114364511: U2 spliceosomal RNA [K14277]
  114364560: U2 spliceosomal RNA [K14277]
  114365471: U2 spliceosomal RNA [K14277]
  114365472: U2 spliceosomal RNA [K14277]
  114351309: U4 spliceosomal RNA [K14278]
  114352269: U4 spliceosomal RNA [K14278]
  114352707: U4 spliceosomal RNA [K14278]
  114352708: U4 spliceosomal RNA [K14278]
  114354583: U4 spliceosomal RNA [K14278]
  114355763: U4 spliceosomal RNA [K14278]
  114358608: U4 spliceosomal RNA [K14278]
  114365320: U4 spliceosomal RNA [K14278]
  114350114: U5 spliceosomal RNA [K14279]
  114352493: U5 spliceosomal RNA [K14279]
  114354827: U5 spliceosomal RNA [K14279]
  114354828: U5 spliceosomal RNA [K14279]
  114355241: U5 spliceosomal RNA [K14279]
  114359503: U5 spliceosomal RNA [K14279]
  114359504: U5 spliceosomal RNA [K14279]
  114359505: U5 spliceosomal RNA [K14279]
  114359705: U5 spliceosomal RNA [K14279]
  114359773: U5 spliceosomal RNA [K14279]
  114359774: U5 spliceosomal RNA [K14279]
  114360944: U5 spliceosomal RNA [K14279]
  114363057: U5 spliceosomal RNA [K14279]
  114356720: U6 spliceosomal RNA [K14280]
  114357415: U6 spliceosomal RNA [K14280]
  114357416: U6 spliceosomal RNA [K14280]
  114357555: U6 spliceosomal RNA [K14280]
  114358886: U6 spliceosomal RNA [K14280]
  114365473: U6 spliceosomal RNA [K14280]
  114365474: U6 spliceosomal RNA [K14280]
  114366611: U6 spliceosomal RNA [K14280]
  SF1 (114354789): splicing factor 1-like [K13095]
  U2af38 (114363902): splicing factor U2af 38 kDa subunit [K12836]
  U2af50 (114365637): splicing factor U2AF 50 kDa subunit isoform X1 [K12837]
  Prp5 (114356541): probable ATP-dependent RNA helicase DDX46 isoform X1 [K12811; EC 5.6.2.7]
  Hel25E (114360791): ATP-dependent RNA helicase WM6 [K12812; EC 5.6.2.7]
  114351793: probable ATP-dependent RNA helicase DDX23 [K12858; EC 5.6.2.7]
  114366680: putative U5 small nuclear ribonucleoprotein 200 kDa helicase [K12854; EC 5.6.2.6]
  114351999: 116 kDa U5 small nuclear ribonucleoprotein component isoform X1 [K12852]
  l(2)37Cb (114354546): pre-mRNA-splicing factor ATP-dependent RNA helicase DHX16 [K12813; EC 5.6.2.6]
  114362107: G-patch domain and KOW motifs-containing protein [K13101]
  Cwc25 (114359858): pre-mRNA-splicing factor CWC25 homolog [K28450]
  114365173: splicing factor YJU2 [K28527]
  l(1)G0007 (114363351): pre-mRNA-splicing factor ATP-dependent RNA helicase PRP16 [K12815; EC 5.6.2.6]
  114350971: pre-mRNA-processing factor 17 [K12816]
  Prp18 (114355861): pre-mRNA-splicing factor 18 [K12817]
  Slu7 (114357770): pre-mRNA-splicing factor Slu7 [K12819]
  pea (114365656): ATP-dependent RNA helicase DHX8 [K12818; EC 5.6.2.6]
  Dhx15 (114360500): putative pre-mRNA-splicing factor ATP-dependent RNA helicase PRP1 isoform X1 [K12820; EC 5.6.2.6]
  SmB (114359885): small nuclear ribonucleoprotein-associated protein B [K11086]
  SmD1 (114357206): probable small nuclear ribonucleoprotein Sm D1 [K11087]
  SmD2 (114351226): probable small nuclear ribonucleoprotein Sm D2 [K11096]
  SmD3 (114362739): small nuclear ribonucleoprotein Sm D3 isoform X1 [K11088]
  SmE (114352970): probable small nuclear ribonucleoprotein E [K11097]
  SmF (114349597): small nuclear ribonucleoprotein F [K11098]
  114365465: probable small nuclear ribonucleoprotein G [K11099]
  114365467: probable small nuclear ribonucleoprotein G [K11099]
  snRNP-U1-70K (114362800): U1 small nuclear ribonucleoprotein 70 kDa isoform X1 [K11093]
  114361137: U1 small nuclear ribonucleoprotein C-like [K11095]
  snRNP-U1-C (114362662): U1 small nuclear ribonucleoprotein C [K11095]
  Prp40 (114354470): pre-mRNA-processing factor 40 homolog A isoform X1 [K12821]
  114358576: RNA-binding protein 25-like [K12822]
  114350041: ATP-dependent RNA helicase dbp2-like [K12823; EC 5.6.2.7]
  114350063: ATP-dependent RNA helicase p62 [K12823; EC 5.6.2.7]
  114350894: ATP-dependent RNA helicase DBP2-A-like [K12823; EC 5.6.2.7]
  114366255: ATP-dependent RNA helicase dbp2-like isoform X1 [K12823; EC 5.6.2.7]
  114366546: ATP-dependent RNA helicase dbp2-like [K12823; EC 5.6.2.7]
  114353306: transcription elongation regulator 1-like [K12824]
  114360406: transcription elongation regulator 1-like [K12824]
  114364229: RNA-binding protein cabeza-like isoform X1 [K13098]
  U2A (114355491): U2 small nuclear ribonucleoprotein A' [K11092]
  snf (114362817): U1 small nuclear ribonucleoprotein A [K11094]
  Sf3a1 (114353380): splicing factor 3A subunit 1 isoform X1 [K12825]
  Sf3a2 (114365182): splicing factor 3A subunit 2 [K12826]
  noi (114356033): splicing factor 3A subunit 3 [K12827]
  Sf3b1 (114350391): splicing factor 3B subunit 1 [K12828]
  Sf3b2 (114352275): splicing factor 3B subunit 2-like [K12829]
  Sf3b3 (114365577): splicing factor 3B subunit 3 isoform X1 [K12830]
  Spx (114365285): splicing factor 3B subunit 4 [K12831]
  Sf3b5 (114353655): splicing factor 3B subunit 5 [K12832]
  Sf3b6 (114349793): splicing factor 3B subunit 6 [K12833]
  Phf5a (114352438): PHD finger-like domain-containing protein 5A [K12834]
  114361718: ATP-dependent RNA helicase DDX42 [K12835; EC 5.6.2.7]
  114365385: LOW QUALITY PROTEIN: ATP-dependent RNA helicase DDX42-like [K12835; EC 5.6.2.7]
  hfp (114355876): poly(U)-binding-splicing factor half pint [K12838]
  Spf30 (114349862): survival of motor neuron-related-splicing factor 30 [K12839]
  Spf45 (114349742): splicing factor 45 [K12840]
  scaf6 (114352023): calcium homeostasis endoplasmic reticulum protein isoform X1 [K12841]
  114356857: U6 snRNA-associated Sm-like protein LSm2 [K12621]
  LSm3 (114356549): U6 snRNA-associated Sm-like protein LSm3 [K12622]
  114358579: U6 snRNA-associated Sm-like protein LSm4 [K12623]
  114358873: U6 snRNA-associated Sm-like protein LSm5 [K12624]
  114355347: U6 snRNA-associated Sm-like protein LSm6 [K12625]
  114355358: U6 snRNA-associated Sm-like protein LSm6 [K12625]
  LSm7 (114360127): U6 snRNA-associated Sm-like protein LSm7 [K12626]
  114355866: U6 snRNA-associated Sm-like protein LSm8 [K12627]
  Prp3 (114353296): U4/U6 small nuclear ribonucleoprotein Prp3 isoform X1 [K12843]
  U4-U6-60K (114353298): U4/U6 small nuclear ribonucleoprotein Prp4-like [K12662]
  114362313: peptidyl-prolyl cis-trans isomerase H [K09567; EC 5.2.1.8]
  114360084: U4/U6 small nuclear ribonucleoprotein Prp31 [K12844]
  hoip (114363654): NHP2-like protein 1 [K12845]
  Prp6 (114363491): pre-mRNA-processing factor 6 isoform X1 [K12855]
  Prp8 (114350714): pre-mRNA-processing-splicing factor 8 [K12856]
  114365843: U5 small nuclear ribonucleoprotein 40 kDa protein [K12857]
  Dim1 (114355810): thioredoxin-like protein 4A [K12859]
  114353287: U4/U6.U5 small nuclear ribonucleoprotein 27 kDa protein [K12846]
  Usp39 (114363173): U4/U6.U5 tri-snRNP-associated protein 2 [K12847]
  114359293: U4/U6.U5 tri-snRNP-associated protein 1 [K11984]
  114360467: zinc finger matrin-type protein 2 [K12848]
  Prp38 (114354069): pre-mRNA-splicing factor 38-like [K12849]
  114352595: pre-mRNA-splicing factor 38B-like [K12850]
  Prp19 (114351317): pre-mRNA-processing factor 19 [K10599; EC 2.3.2.27]
  Cdc5 (114361857): cell division cycle 5-like protein [K12860]
  BCAS2 (114351738): pre-mRNA-splicing factor SPF27 [K12861]
  114356553: pleiotropic regulator 1-like [K12862]
  Tango4 (114356958): pleiotropic regulator 1 [K12862]
  c12.1 (114364752): protein CWC15 homolog [K12863]
  114363541: beta-catenin-like protein 1 [K12864]
  114353217: heat shock protein 68-like [K03283]
  114354259: heat shock protein 68-like [K03283]
  114354725: heat shock protein 68-like [K03283]
  114356221: heat shock protein 68-like [K03283]
  114357330: heat shock protein 68-like [K03283]
  114358443: heat shock protein 68-like [K03283]
  Hsc70-4 (114359959): heat shock 70 kDa protein cognate 4 [K03283]
  114363773: heat shock protein 68-like [K03283]
  PQBP1 (114351890): polyglutamine-binding protein 1 [K12865]
  114365620: WW domain-binding protein 11 [K12866]
  Bx42 (114352773): LOW QUALITY PROTEIN: puff-specific protein Bx42 [K06063]
  fand (114357373): pre-mRNA-splicing factor SYF1 [K12867]
  114355151: pre-mRNA-splicing factor Syf2 [K12868]
  crn (114352852): protein crooked neck [K12869]
  114357108: pre-mRNA-splicing factor ISY1 homolog [K12870]
  Cypl (114365881): peptidyl-prolyl cis-trans isomerase-like 1 [K12733; EC 5.2.1.8]
  cyp33 (114363314): peptidyl-prolyl cis-trans isomerase isoform X1 [K09564; EC 5.2.1.8]
  114363805: coiled-coil domain-containing protein 12 [K12871]
  114362077: pre-mRNA-splicing factor RBM22 [K12872]
  l(1)10Bb (114362266): protein BUD31 homolog [K12873]
  114356981: RNA helicase aquarius isoform X1 [K12874]
  114353620: BUD13 homolog [K13106]
  Rbmx2 (114363972): RNA-binding motif protein, X-linked 2 [K13107]
  114357212: probable serine/threonine-protein kinase DDB_G0280133 isoform X1 [K13108]
  eIF4AIII (114352277): eukaryotic initiation factor 4A-III [K13025; EC 5.6.2.7]
  114358155: eukaryotic initiation factor 4A-III-like [K13025; EC 5.6.2.7]
  btz (114366521): protein CASC3-like isoform X1 [K14323]
  tsu (114357413): RNA-binding protein 8A [K12876]
  mago (114355712): protein mago nashi [K12877]
  Hpr1 (114363725): THO complex subunit 1 [K12878]
  tho2 (114354738): THO complex subunit 2 [K12879]
  tex (114355880): THO complex subunit 3 [K12880]
  Ref1 (114360957): THO complex subunit 4-A [K12881]
  thoc5 (114360954): THO complex subunit 5 homolog [K13174]
  thoc6 (114362430): THO complex subunit 6 [K13175]
  thoc7 (114352679): THO complex subunit 7 homolog [K13176]
  Cbp80 (114354197): nuclear cap-binding protein subunit 1-like [K12882]
  Cbp20 (114363523): nuclear cap-binding protein subunit 2 [K12883]
  114360181: heterogeneous nuclear ribonucleoprotein 87F-like [K12741]
  114360210: heterogeneous nuclear ribonucleoprotein A1, A2/B1 homolog [K12741]
  HnRNP-K (114363783): heterogeneous nuclear ribonucleoprotein K isoform X1 [K12886]
  SF2 (114353322): serine/arginine-rich splicing factor 1A isoform X1 [K12890]
  SC35 (114361805): serine/arginine-rich splicing factor 2 isoform X1 [K12891]
  B52 (114365046): serine-arginine protein 55 isoform X1 [K12893]
  Rbp1 (114351286): RNA-binding protein 1 isoform X1 [K12896]
  114365515: serine/arginine-rich splicing factor 7-like [K12896]
  Tra2 (114352158): transformer-2 protein homolog beta isoform X1 [K12897]
